Organism: Companilactobacillus ginsenosidimutans. Proteins placed by automatic annotation (unreviewed entries).

Sub-pathway: S-methyl-5-thio-alpha-D-ribose 1-phosphate from S-methyl-5'-thioadenosine (hydrolase route)
Step 1 of 2: adenosylhomocysteine nucleosidase (EC 3.2.2.9); methylthioadenosine nucleosidase (EC 3.2.2.16). Genes: mtnN (ABM34_01895, A0A0H4QES6)
  S-methyl-5'-thioadenosine + H2O = 5-(methylsulfanyl)-D-ribose + adenine [RHEA:13617]
  S-adenosyl-L-homocysteine + H2O = S-(5-deoxy-D-ribos-5-yl)-L-homocysteine + adenine [RHEA:17805]
  5'-deoxyadenosine + H2O = 5-deoxy-D-ribose + adenine [RHEA:29859]

Pathway: L-methionine biosynthesis via salvage pathway (amino-acid biosynthesis) in Companilactobacillus ginsenosidimutans.
